Clusters of the STRING functional association network
Organism: Vigna angularis
Each line gives the genes, then the name.

A0A0L9TAI3, A0A0L9TBM8, A0A0L9TII2, A0A0L9TIT6, A0A0L9TJT9, A0A0L9UAE1, A0A0L9UFB3, A0A0L9UPD5, A0A0L9V6T3, A0A0L9VGW5, A0A0L9VS10 -> Mixed, incl. Arabinogalactan peptide, and Domain of unknown function DUF630
A0A0L9TBM8, A0A0L9TII2, A0A0L9TJT9, A0A0L9UAE1, A0A0L9V6T3, A0A0L9VS10 -> Mixed, incl. Protein SOSEKI, magnoliopsida, and Domain of unknown function DUF630
A0A0L9T872, A0A0L9T8H4, A0A0L9TP46, A0A0L9TVK1, A0A0L9TZW1, A0A0L9V9H7 -> Mixed, incl. Digalactosyldiacylglycerol synthase activity, and Xylan biosynthetic process
A0A0L9TD93, A0A0L9TGI9, A0A0L9TQH8, A0A0L9TU44, A0A0L9U005, A0A0L9U2U2, A0A0L9U3A7, A0A0L9U6U0, A0A0L9U8U4, A0A0L9UBB7, A0A0L9UBH0, A0A0L9UCZ7, A0A0L9UFP9, A0A0L9V2J0, A0A0L9V9U7, A0A0L9VBV9, A0A0L9VEJ6, A0A0L9VUD8 -> Mostly uncharacterized, incl. TFIIS helical bundle-like domain, and FCS-Like Zinc finger 12/13/14
A0A0L9TGI9, A0A0L9U005, A0A0L9U2U2, A0A0L9U3A7, A0A0L9U8U4, A0A0L9UBB7, A0A0L9UBH0, A0A0L9UFP9, A0A0L9V2J0, A0A0L9V9U7, A0A0L9VBV9, A0A0L9VUD8 -> Mixed, incl. TFIIS helical bundle-like domain, and FCS-Like Zinc finger 12/13/14
A0A0L9U005, A0A0L9U2U2, A0A0L9U3A7, A0A0L9V9U7, A0A0L9VUD8 -> Mixed, incl. Protein time for coffee, and TFIIS helical bundle-like domain
A0A0L9TD93, A0A0L9TQH8, A0A0L9TU44, A0A0L9U6U0, A0A0L9UCZ7, A0A0L9VEJ6 -> Mixed, incl. Casparian strip membrane protein domain, and FAR1 DNA binding domain
A0A0L9T475, A0A0L9T6T9, A0A0L9TGP5, A0A0L9TH88, A0A0L9TMS1, A0A0L9TMS2, A0A0L9TNG0, A0A0L9TNW0, A0A0L9TW12, A0A0L9U9K3, A0A0L9UB01, A0A0L9UPG1, A0A0L9URW8, A0A0L9UUR5, A0A0L9UVA3, A0A0L9V3M6, A0A0L9V831, A0A0L9V8M8, A0A0L9V9J7, A0A0L9VLL1, A0A0L9VND1, A0A0L9VPN7, A0A0L9VTM8, A0A0L9VU57 -> Mostly uncharacterized, incl. Calcineurin activates NFAT, and Lethal giant larvae (Lgl)-like, C-terminal domain
A0A0L9T475, A0A0L9T6T9, A0A0L9TGP5, A0A0L9TMS1, A0A0L9TMS2, A0A0L9TNG0, A0A0L9TNW0, A0A0L9TW12, A0A0L9U9K3, A0A0L9UPG1, A0A0L9URW8, A0A0L9UUR5, A0A0L9UVA3, A0A0L9V3M6, A0A0L9V831, A0A0L9V9J7, A0A0L9VND1, A0A0L9VTM8, A0A0L9VU57 -> Mixed, incl. Calcineurin activates NFAT, and Lethal giant larvae (Lgl)-like, C-terminal domain
A0A0L9T475, A0A0L9T6T9, A0A0L9TGP5, A0A0L9TMS1, A0A0L9TNG0, A0A0L9TNW0, A0A0L9U9K3, A0A0L9UPG1, A0A0L9URW8, A0A0L9V3M6, A0A0L9V831, A0A0L9V9J7 -> Mixed, incl. Lethal giant larvae (Lgl)-like, C-terminal domain, and Protein of unknown function DUF936, plant
A0A0L9T6T9, A0A0L9TGP5, A0A0L9TNW0, A0A0L9URW8, A0A0L9V831 -> Lethal giant larvae (Lgl)-like, C-terminal domain, and Transcription factor bHLH92/bHLH041-like
A0A0L9T475, A0A0L9TMS1, A0A0L9U9K3, A0A0L9UPG1, A0A0L9V3M6 -> Mixed, incl. NusB family, and Hs1pro-1 N-terminus
A0A0L9TMS2, A0A0L9TW12, A0A0L9UUR5, A0A0L9UVA3, A0A0L9VND1 -> Calcineurin activates NFAT, and Pleckstrin homology domain
A0A0L9TH88, A0A0L9UB01, A0A0L9V8M8, A0A0L9VLL1, A0A0L9VPN7 -> Mixed, incl. Zinc finger, C3HC4 RING-type, and Zinc finger, RING-type, conserved site
A0A0L9TTD2, A0A0L9TTT5, A0A0L9UBS7, A0A0L9USL6, A0A0L9V0Z1, A0A0L9V636 -> Mixed, incl. Shikimate kinase, and E3 ubiquitin ligase RBR family
A0A0L9T5V6, A0A0L9U6W5, A0A0L9ULL6, A0A0L9ULU8, A0A0L9ULV9 -> Mixed, incl. Protein of unknown function DUF1223, and Polygalacturonase QRT3-like
A0A0L9T3X2, A0A0L9T617, A0A0L9T6U7, A0A0L9T806, A0A0L9T8Z6, A0A0L9T942, A0A0L9T984, A0A0L9TB04, A0A0L9TBW2, A0A0L9TD47, A0A0L9TDK9, A0A0L9TFA4, A0A0L9TGB3, A0A0L9TJA7, A0A0L9TK92, A0A0L9TRD6, A0A0L9TRY4, A0A0L9TTM9, A0A0L9TXI1, A0A0L9TXP4, A0A0L9TYR0, A0A0L9TYU7, A0A0L9U0Z6, A0A0L9U3F6, A0A0L9U784, A0A0L9U7D0, A0A0L9U882, A0A0L9UBK9, A0A0L9UFP8, A0A0L9UIE4, A0A0L9UNL7, A0A0L9UNX1, A0A0L9USC9, A0A0L9UTP4, A0A0L9UZY3, A0A0L9V1J3, A0A0L9V6J5, A0A0L9V6T7, A0A0L9V8X7, A0A0L9V9K9, A0A0L9VA42, A0A0L9VEB4, A0A0L9VEN3, A0A0L9VJH8, A0A0L9VKZ1, A0A0L9VLK7, A0A0L9VNN2, A0A0L9VNY5, A0A0L9VQ44, A0A0L9VQR3, A0A0L9VR21, A0A0L9VV51 -> Mostly uncharacterized, incl. Protein of unknown function DUF4666, and Domain of unknown function DUF1221
A0A0L9T3X2, A0A0L9T617, A0A0L9T6U7, A0A0L9T8Z6, A0A0L9T984, A0A0L9TB04, A0A0L9TBW2, A0A0L9TD47, A0A0L9TDK9, A0A0L9TJA7, A0A0L9TRD6, A0A0L9TRY4, A0A0L9TTM9, A0A0L9TYU7, A0A0L9U0Z6, A0A0L9U3F6, A0A0L9U784, A0A0L9U7D0, A0A0L9U882, A0A0L9UBK9, A0A0L9UIE4, A0A0L9UNL7, A0A0L9UNX1, A0A0L9UTP4, A0A0L9V6J5, A0A0L9V8X7, A0A0L9V9K9, A0A0L9VJH8, A0A0L9VKZ1, A0A0L9VLK7, A0A0L9VNN2, A0A0L9VNY5, A0A0L9VQR3, A0A0L9VR21, A0A0L9VV51 -> Mostly uncharacterized, incl. Protein of unknown function DUF4666, and Mediator-associated protein 2, plant
A0A0L9T3X2, A0A0L9T617, A0A0L9T6U7, A0A0L9T8Z6, A0A0L9T984, A0A0L9TB04, A0A0L9TBW2, A0A0L9TD47, A0A0L9TDK9, A0A0L9TJA7, A0A0L9TRD6, A0A0L9TRY4, A0A0L9TTM9, A0A0L9TYU7, A0A0L9U0Z6, A0A0L9U784, A0A0L9U7D0, A0A0L9U882, A0A0L9UBK9, A0A0L9UIE4, A0A0L9UNL7, A0A0L9UNX1, A0A0L9V6J5, A0A0L9V9K9, A0A0L9VJH8, A0A0L9VKZ1, A0A0L9VLK7, A0A0L9VNN2, A0A0L9VQR3, A0A0L9VV51 -> Mostly uncharacterized, incl. Protein of unknown function DUF4666, and Mediator-associated protein 2, plant
A0A0L9T8Z6, A0A0L9TB04, A0A0L9TD47, A0A0L9TJA7, A0A0L9TRD6, A0A0L9TTM9, A0A0L9TYU7, A0A0L9U0Z6, A0A0L9U784, A0A0L9UBK9, A0A0L9UIE4, A0A0L9UNX1, A0A0L9V6J5, A0A0L9V9K9, A0A0L9VJH8, A0A0L9VLK7, A0A0L9VV51 -> Mixed, incl. Protein of unknown function DUF4666, and Mediator-associated protein 2, plant
A0A0L9TB04, A0A0L9TD47, A0A0L9TJA7, A0A0L9TRD6, A0A0L9TTM9, A0A0L9U0Z6, A0A0L9UIE4, A0A0L9UNX1, A0A0L9V6J5, A0A0L9V9K9, A0A0L9VJH8, A0A0L9VLK7 -> Mixed, incl. Protein of unknown function DUF4666, and Sigma factor binding protein 1/2
A0A0L9TRD6, A0A0L9TTM9, A0A0L9UIE4, A0A0L9V6J5, A0A0L9V9K9, A0A0L9VJH8, A0A0L9VLK7 -> Mixed, incl. Sigma factor binding protein 1/2, and Protein of unknown function DUF4666
A0A0L9T8Z6, A0A0L9TYU7, A0A0L9U784, A0A0L9UBK9, A0A0L9VV51 -> Mixed, incl. Mediator-associated protein 2, plant, and miRNA-mediated gene silencing
A0A0L9T3X2, A0A0L9T617, A0A0L9T6U7, A0A0L9TDK9, A0A0L9TRY4, A0A0L9U7D0, A0A0L9U882, A0A0L9UNL7, A0A0L9VKZ1, A0A0L9VNN2, A0A0L9VQR3 -> Mostly uncharacterized, incl. Barwin family, and S-locus-specific glycoprotein/EP1
A0A0L9T3X2, A0A0L9TRY4, A0A0L9U7D0, A0A0L9U882, A0A0L9VKZ1, A0A0L9VNN2 -> Mixed, incl. Barwin family, and S-locus-specific glycoprotein/EP1
A0A0L9U3F6, A0A0L9UTP4, A0A0L9V8X7, A0A0L9VNY5, A0A0L9VR21 -> Mixed, incl. methyl-CpG binding, and mRNA 3-UTR binding
A0A0L9T806, A0A0L9T942, A0A0L9TFA4, A0A0L9TGB3, A0A0L9TXP4, A0A0L9TYR0, A0A0L9UFP8, A0A0L9UZY3, A0A0L9V1J3, A0A0L9V6T7, A0A0L9VA42, A0A0L9VEB4, A0A0L9VEN3, A0A0L9VQ44 -> Mixed, incl. Domain of unknown function DUF1221, and Remorin, C-terminal
A0A0L9T806, A0A0L9T942, A0A0L9TGB3, A0A0L9TXP4, A0A0L9TYR0, A0A0L9VA42, A0A0L9VEN3, A0A0L9VQ44 -> Mixed, incl. Domain of unknown function DUF1221, and Proline-rich nuclear receptor coactivator motif
A0A0L9TAE2, A0A0L9TAT7, A0A0L9TB92, A0A0L9TCK0, A0A0L9TDK4, A0A0L9TEZ7, A0A0L9TF55, A0A0L9THT3, A0A0L9TIA2, A0A0L9TJ49, A0A0L9TJ99, A0A0L9TJN8, A0A0L9TL63, A0A0L9TQW8, A0A0L9TRB0, A0A0L9TT58, A0A0L9TTC6, A0A0L9TVL9, A0A0L9TWM5, A0A0L9TWT9, A0A0L9TYZ8, A0A0L9U179, A0A0L9U1A6, A0A0L9U235, A0A0L9U4T4, A0A0L9U659, A0A0L9U6U6, A0A0L9U987, A0A0L9U9G2, A0A0L9U9I1, A0A0L9U9W7, A0A0L9UAQ7, A0A0L9UGK2, A0A0L9UH79, A0A0L9UIS3, A0A0L9UMW8, A0A0L9UPE8, A0A0L9URY2, A0A0L9UU99, A0A0L9UUC6, A0A0L9UUG1, A0A0L9UUV9, A0A0L9UWR4, A0A0L9V2R6, A0A0L9V4L7, A0A0L9V644, A0A0L9V856, A0A0L9V8N6, A0A0L9VCF9, A0A0L9VEE6, A0A0L9VF39, A0A0L9VFA0, A0A0L9VGH3, A0A0L9VIX4, A0A0L9VLC5, A0A0L9VQI7 -> Spliceosomal snRNP complex, and Positive regulation of mRNA processing
A0A0L9T3Y6, A0A0L9TB89, A0A0L9TES9, A0A0L9TJD9, A0A0L9TJR6, A0A0L9TKK2, A0A0L9TP41, A0A0L9TPR1, A0A0L9TWF0, A0A0L9U6E2, A0A0L9UF82, A0A0L9UPQ5, A0A0L9UQC3, A0A0L9UR25, A0A0L9UT92, A0A0L9UY07, A0A0L9V035, A0A0L9V0I7, A0A0L9VFG1, A0A0L9VKQ6, A0A0L9VLU9 -> Mostly uncharacterized, incl. Plasma membrane fusion, and Jacalin-like lectin domain
A0A0L9T3Y6, A0A0L9TB89, A0A0L9TJD9, A0A0L9TJR6, A0A0L9TP41, A0A0L9UF82, A0A0L9UQC3, A0A0L9UR25, A0A0L9UT92, A0A0L9V035, A0A0L9V0I7 -> Mostly uncharacterized, incl. Plasma membrane fusion, and Protein OBERON
A0A0L9TP41, A0A0L9UQC3, A0A0L9UR25, A0A0L9V035, A0A0L9V0I7 -> Mixed, incl. Plasma membrane fusion, and Auxin responsive protein
A0A0L9TAE2, A0A0L9TB92, A0A0L9TDK4, A0A0L9TEZ7, A0A0L9TF55, A0A0L9THT3, A0A0L9TIA2, A0A0L9TJ99, A0A0L9TJN8, A0A0L9TQW8, A0A0L9TTC6, A0A0L9TWM5, A0A0L9TWT9, A0A0L9TYZ8, A0A0L9U179, A0A0L9U235, A0A0L9U4T4, A0A0L9U6U6, A0A0L9U987, A0A0L9U9G2, A0A0L9U9I1, A0A0L9U9W7, A0A0L9UGK2, A0A0L9UH79, A0A0L9URY2, A0A0L9UUC6, A0A0L9UUG1, A0A0L9UUV9, A0A0L9UWR4, A0A0L9V644, A0A0L9V8N6, A0A0L9VCF9, A0A0L9VF39, A0A0L9VFA0, A0A0L9VGH3, A0A0L9VIX4 -> U2 snRNP, and pre-mRNA 5-splice site binding
A0A0L9TB92, A0A0L9TEZ7, A0A0L9TF55, A0A0L9THT3, A0A0L9TIA2, A0A0L9TJ99, A0A0L9TJN8, A0A0L9TQW8, A0A0L9TTC6, A0A0L9TWM5, A0A0L9TWT9, A0A0L9U235, A0A0L9U4T4, A0A0L9U6U6, A0A0L9U987, A0A0L9U9I1, A0A0L9UGK2, A0A0L9UH79, A0A0L9URY2, A0A0L9UUC6, A0A0L9UUG1, A0A0L9UWR4, A0A0L9V644, A0A0L9V8N6, A0A0L9VF39, A0A0L9VIX4 -> U1 snRNP, and U12-type spliceosomal complex
A0A0L9TES9, A0A0L9TWF0, A0A0L9UPQ5, A0A0L9VFG1, A0A0L9VKQ6, A0A0L9VLU9 -> Mixed, incl. BTB/POZ domain-containing adapter for CUL3-mediated RhoA degradation protein 1/2/3, and Cellular response to hydrogen peroxide
A0A0L9TB92, A0A0L9TEZ7, A0A0L9TJN8, A0A0L9TQW8, A0A0L9TTC6, A0A0L9TWM5, A0A0L9U235, A0A0L9U4T4, A0A0L9U987, A0A0L9U9I1, A0A0L9UGK2, A0A0L9UH79, A0A0L9URY2, A0A0L9UUC6, A0A0L9UUG1, A0A0L9UWR4, A0A0L9V644, A0A0L9V8N6, A0A0L9VF39, A0A0L9VIX4 -> U1 snRNP, and U2 snRNA binding
A0A0L9T834, A0A0L9TA23, A0A0L9TSD3, A0A0L9UC09, A0A0L9V0S0, A0A0L9VIA4 -> Mixed, incl. Asp/Glu racemase, and Chloride channel complex
A0A0L9TEZ7, A0A0L9TJN8, A0A0L9U235, A0A0L9U4T4, A0A0L9U987, A0A0L9UGK2, A0A0L9UH79, A0A0L9UUG1, A0A0L9V644, A0A0L9V8N6 -> U4 snRNP, and Small nuclear ribonucleoprotein F
A0A0L9TCW5, A0A0L9TZF6, A0A0L9UFH0, A0A0L9UH42, A0A0L9V0I1 -> Mixed, incl. Protein CELLULOSE SYNTHASE INTERACTIVE 1/2/3, and Protein of unknown function DUF3537
A0A0L9TAM4, A0A0L9TCU0, A0A0L9TI19, A0A0L9TIN7, A0A0L9TR04, A0A0L9TWN2, A0A0L9TWR9, A0A0L9TWX8, A0A0L9U0A7, A0A0L9U5G4, A0A0L9U894, A0A0L9U8D6, A0A0L9U8J8, A0A0L9UK66, A0A0L9UMK7, A0A0L9UNS8, A0A0L9UVE8, A0A0L9V187 -> Mixed, incl. Regulation of nematode larval development, and FCS-Like Zinc finger 8/MARD1
